# Amino acid metabolism > degradation > aromatic amino acid > aromatic amino acid decarboxylase

Organism: Cucumis sativus L.
Source: MapMan bin assignment (PLAZA 5.0)

Genes assigned to this bin (2):
- CsaV3_3G028450
- CsaV3_1G036910

Identifier: 4.2.8.3
Parent bin: Amino acid metabolism > degradation > aromatic amino acid
